Dimethylallyl diphosphate biosynthesis in Aspergillus tanneri

Class: Isoprenoid biosynthesis. Proteins placed by automatic annotation (unreviewed entries).

Sub-pathway: dimethylallyl diphosphate from isopentenyl diphosphate
Step 1 of 1: isopentenyl-diphosphate Delta-isomerase (EC 5.3.3.2). Genes: EYZ11_009557 (A0A4S3J7N2), EYZ11_007165 (A0A4S3JDP6)
  isopentenyl diphosphate = dimethylallyl diphosphate [RHEA:23284]
